Drug metabolism - cytochrome P450 in Enterobacter quasihormaechei
Subsystem of 2529382.3 (emmamglass/ProbioticsAndWomensHealth), a genome-scale metabolic model of Enterobacter quasihormaechei. It holds 4 reactions and 19 genes.
The model file names no subsystems; reactions are grouped by the subsystem or pathway that their identifiers have in BiGG, VMH, KEGG or MetaCyc, so a group may be only a fragment of its pathway.
Gene identifiers with a prefix, such as echg:FY206_17250, appear to be sequence matches in KEGG and can belong to other species.

reaction | equation | compartment | EC | gene rule | PMID
rxn11808_c: 4-Glutathionyl Cyclophosphamide Hydrolase | Aldophosphamide + GSH ⇌ 4-Glutathionyl cyclophosphamide + H2O | cytosol | 2.5.1.18 | echg:FY206_17250 or mrm:A7982_02346 or non:NOS3756_01140 or ecli:ECNIH5_06985 or merd:EB233_03965 or thk:CCZ27_17720 or sjp:SJA_C1-19860 or hsi:BOX17_13615 or palh:B1H58_06770 or eclx:LI66_01640 or eclz:LI64_09705 | -
rxn11834_c: 2-phenyl-1,3-propanediol monocarbamate:NAD+ oxidoreductase | 2-Phenyl-1,3-propanediol monocarbamate + NAD ⇌ 3-Carbamoyl-2-phenylpropionaldehyde + NADH + H+ | cytosol | 1.1.1.1 | ecle:ECNIH2_11835 or ara:Arad_2774 or hya:HY04AAS1_1631 or acac:EYQ97_13520 or reh:H16_B0517 or eclx:LI66_22400 or exf:BFV63_11390 or eclz:LI64_11740 | -
rxn11838_c: 4-hydroxy-5-phenyltetrahydro-1,3-oxazin-2-one:NAD+ oxidoreductase | 4-Hydroxy-5-phenyltetrahydro-1,3-oxazin-2-one + NAD → 5-Phenyl-1,3-oxazinane-2,4-dione + NADH + H+ | cytosol | 1.1.1.1 | ecle:ECNIH2_11835 or ara:Arad_2774 or hya:HY04AAS1_1631 or acac:EYQ97_13520 or reh:H16_B0517 or eclx:LI66_22400 or exf:BFV63_11390 or eclz:LI64_11740 | -
rxn11809_c: alcophosphamide:NAD+ oxidoreductase | NADH + H+ + Aldophosphamide ⇌ Alcophosphamide + NAD | cytosol | 1.1.1.1 | ecle:ECNIH2_11835 or ara:Arad_2774 or hya:HY04AAS1_1631 or acac:EYQ97_13520 or reh:H16_B0517 or eclx:LI66_22400 or exf:BFV63_11390 or eclz:LI64_11740 | -

Genes: echg:FY206_17250, mrm:A7982_02346, non:NOS3756_01140, ecli:ECNIH5_06985, merd:EB233_03965, thk:CCZ27_17720, sjp:SJA_C1-19860, hsi:BOX17_13615, palh:B1H58_06770, eclx:LI66_01640, eclz:LI64_09705, ecle:ECNIH2_11835, ara:Arad_2774, hya:HY04AAS1_1631, acac:EYQ97_13520, reh:H16_B0517, eclx:LI66_22400, exf:BFV63_11390, eclz:LI64_11740